L-methionine biosynthesis via de novo pathway in Breznakiella homolactica

Class: Amino-acid biosynthesis. Proteins placed by automatic annotation (unreviewed entries).

Sub-pathway: L-homoserine from L-aspartate
Step 1 of 3: aspartate kinase (EC 2.7.2.4). Genes: JFL75_11030 (A0A7T7XJR1), JFL75_07750 (A0A7T7XQU7)
  L-aspartate + ATP = 4-phospho-L-aspartate + ADP [RHEA:23776]
Step 1 of 3: aspartate kinase (EC 2.7.2.4); homoserine dehydrogenase (EC 1.1.1.3). Genes: thrA (JFL75_13790, A0A7T7XKC1)
  L-aspartate + ATP = 4-phospho-L-aspartate + ADP [RHEA:23776]
  L-homoserine + NAD(+) = L-aspartate 4-semialdehyde + NADH + H(+) [RHEA:15757]
  L-homoserine + NADP(+) = L-aspartate 4-semialdehyde + NADPH + H(+) [RHEA:15761]

Sub-pathway: L-methionine from L-homocysteine (MetH route)
Step 1 of 1: methionine synthase (EC 2.1.1.13). Genes: metH (JFL75_05000, A0A7T8BBD1)
  (6S)-5-methyl-5,6,7,8-tetrahydrofolate + L-homocysteine = (6S)-5,6,7,8-tetrahydrofolate + L-methionine [RHEA:11172]
